Ascorbate and aldarate metabolism - Kiritimatiella glycovorans
KEGG pathway vbl00053
Organism: Kiritimatiella glycovorans (Prokaryotes > Bacteria > Kiritimatiellota > Kiritimatiella)
The steps and any description are KEGG's general ones. This genome's genes are matched to them by orthology.
Class: Metabolism > Carbohydrate metabolism

[UDP-GlcA/GalA biosynthesis, UDP-Glc => UDP-GlcA => UDP-GalA (module M00999, complete in this genome)]
Step 1: UDP-glucose => UDP-glucuronate. UDP-glucose + H2O + 2 NAD+ <=> UDP-glucuronate + 2 NADH + 2 H+ (R00286, EC 1.1.1.22). Catalysed by UDPglucose 6-dehydrogenase: tuaD (L21SP4_01257).
Step 2: UDP-glucuronate <=> UDP-D-galacturonate (R01385, EC 5.1.3.6). Catalysed by UDP-glucuronate 4-epimerase: L21SP4_02349.

[Further reactions]
- GDP-mannose <=> GDP-L-galactose (R00889, EC 5.1.3.18). Catalysed by GDP-D-mannose 3', 5'-epimerase: gerKI (L21SP4_02283).
- GDP-mannose <=> GDP-L-gulose (R07672, EC 5.1.3.18). Catalysed by GDP-D-mannose 3', 5'-epimerase: gerKI.
- GDP-L-gulose <=> GDP-L-galactose (R07673, EC 5.1.3.-). Catalysed by GDP-D-mannose 3', 5'-epimerase: gerKI.

[Modules complete in this genome]
- UDP-GlcA/GalA biosynthesis, UDP-Glc => UDP-GlcA => UDP-GalA (M00999)
